Gut microbiome atlas model msp_0607: Aminoacyl-tRNA biosynthesis
Organism: unclassified Prevotellaceae (metagenomic species pangenome msp_0607)
17 reactions.
The model file names no subsystems; reactions are grouped by the subsystem or pathway that their identifiers have in BiGG, VMH, KEGG or MetaCyc, so a group may be only a fragment of its pathway.

- ATP + H+ + L-Tyrosine + tRNA(Tyr) => PPi + AMP + L-Tyrosyl-tRNA(Tyr) in the cytosol. L-Tyrosine:tRNA(Tyr) ligase (AMP-forming) (EC 6.1.1.1), no gene assigned.
- ATP + L-Alanine + H+ + tRNA(Ala) => PPi + AMP + L-Alanyl-tRNA in the cytosol. L-Alanine:tRNA(Ala) ligase (AMP-forming) (EC 6.1.1.7), no gene assigned.
- ATP + L-Arginine + H+ + tRNA(Arg) => PPi + AMP + L-Arginyl-tRNA in the cytosol. L-Arginine:tRNA(Arg) ligase (AMP-forming) (EC 6.1.1.19), no gene assigned.
- ATP + H+ + L-Asparagine + tRNA(Asn) => PPi + AMP + Asn-tRNA(Asn) in the cytosol. L-Asparagine:tRNA(Asn) ligase (AMP-forming) (EC 6.1.1.22), no gene assigned.
- ATP + H+ + L-Cysteine + tRNA(Cys) => PPi + AMP + L-Cysteinyl-tRNA(Cys) in the cytosol. L-Cysteine:tRNA(Cys) ligase (AMP-forming) (EC 6.1.1.16), no gene assigned.
- ATP + L-Glutamine + H+ + tRNA(Gln) => PPi + AMP + Gln-tRNA(Gln) in the cytosol. L-Glutamine:tRNA(Gln) ligase (AMP-forming) (EC 6.1.1.18), no gene assigned.
- ATP + Glycine + H+ + tRNA(Gly) => PPi + AMP + Glycyl-tRNA(Gly) in the cytosol. Glycine:tRNA(Gly) ligase (AMP-forming) (EC 6.1.1.14), no gene assigned.
- ATP + H+ + L-Histidine + tRNA(His) => PPi + AMP + L-Histidyl-tRNA(His) in the cytosol. L-Histidine:tRNA(His) ligase (AMP-forming) (EC 6.1.1.21), no gene assigned.
- ATP + H+ + L-Isoleucine + tRNA(Ile) => PPi + AMP + L-Isoleucyl-tRNA(Ile) in the cytosol. L-Isoleucine:tRNA(Ile) ligase (AMP-forming) (EC 6.1.1.5), no gene assigned.
- ATP + H+ + L-Leucine + tRNA(Leu) => PPi + AMP + L-Leucyl-tRNA in the cytosol. L-Leucine:tRNA(Leu) ligase (AMP-forming) (EC 6.1.1.4), no gene assigned.
- ATP + L-Methionine + H+ + tRNA(Met) => PPi + AMP + L-Methionyl-tRNA in the cytosol. L-Methionine:tRNAMet ligase (AMP-forming) (EC 6.1.1.10), no gene assigned.
- ATP + L-Phenylalanine + H+ + tRNA(Phe) => PPi + AMP + L-Phenylalanyl-tRNA(Phe) in the cytosol. L-Phenylalanine:tRNA(Ala) ligase (AMP-forming) (EC 6.1.1.20), no gene assigned.
- ATP + H+ + L-Proline + tRNA(Pro) => PPi + AMP + L-Prolyl-tRNA(Pro) in the cytosol. L-Proline:tRNA(Pro) ligase (AMP-forming) (EC 6.1.1.15), no gene assigned.
- ATP + L-Serine + tRNA(Ser) => PPi + AMP + L-Seryl-tRNA(Ser) in the cytosol. L-Serine:tRNA(Ser) ligase (AMP-forming) (EC 6.1.1.11), no gene assigned.
- ATP + L-Threonine + tRNA(Thr) => PPi + AMP + L-Threonyl-tRNA(Thr) in the cytosol. L-Threonine:tRNA(Thr) ligase (AMP-forming) (EC 6.1.1.3), no gene assigned.
- ATP + L-Tryptophan + H+ + tRNA(Trp) => PPi + AMP + L-Tryptophanyl-tRNA(Trp) in the cytosol. L-Tryptophan -tRNA(Trp) ligase (AMP-forming) (EC 6.1.1.2), no gene assigned.
- ATP + L-Aspartate + H+ + tRNA(Asp) => PPi + AMP + L-Aspartyl-tRNA(Asp) in the cytosol. L-Aspartate:tRNA(Asp) ligase (AMP-forming) (EC 6.1.1.12, 6.1.1.23), no gene assigned.